Solute transport > carrier-mediated transport > IT superfamily
Triticum turgidum, MapMan bin assignment (PLAZA 5.0)

Identifier: 24.2.7
Parent bin: Solute transport > carrier-mediated transport
Child terms with annotated genes: Solute transport > carrier-mediated transport > IT superfamily > DASS family (14); Solute transport > carrier-mediated transport > IT superfamily > putative silicon efflux transporter (LSI2) (8); Solute transport > carrier-mediated transport > IT superfamily > proton:sodium cation antiporter (NHD) (2); Solute transport > carrier-mediated transport > IT superfamily > phosphate transporter (PHO) (7)

Solute transport > carrier-mediated transport > IT superfamily > DASS family (14):
TRITD5Bv1G148370, TRITD5Bv1G151270, TRITD7Av1G128400, TRITD5Av1G057270, TRITD5Av1G152610, TRITD7Bv1G069640, TRITD7Bv1G112450, TRITD5Av1G159080, TRITD3Av1G089290, TRITD5Bv1G051180, TRITD3Bv1G091990, TRITD5Bv1G141700, TRITD5Bv1G148570, TRITD7Av1G090580

Solute transport > carrier-mediated transport > IT superfamily > putative silicon efflux transporter (LSI2) (8):
TRITD1Av1G086930, TRITD1Bv1G088230, TRITD1Bv1G128470, TRITD4Av1G226940, TRITD4Bv1G179540, TRITD5Av1G249570, TRITD6Av1G221970, TRITD6Bv1G222760

Solute transport > carrier-mediated transport > IT superfamily > proton:sodium cation antiporter (NHD) (2):
TRITD5Av1G119240 TRITD5Bv1G098770

Solute transport > carrier-mediated transport > IT superfamily > phosphate transporter (PHO) (7):
TRITD7Bv1G058480 TRITD6Bv1G215690 TRITD7Av1G083920 TRITD6Bv1G215660 TRITD6Av1G217370 TRITD6Av1G217320 TRITD6Bv1G215830
